AGORA2 Flavonifractor plautii ERR1022446: Aminosugar metabolism
Organism: Flavonifractor plautii ERR1022446
13 reactions and 18 genes.

- N-acetylneuraminate => N-acetyl-D-mannosamine + Pyruvate in the cytosol. N-Acetylneuraminate lyase (EC 4.1.3.3), encoded by ERR1022446.contigs.RAST.CDS.3521 or ERR1022446.contigs.RAST.CDS.2278.
- N-acetyl-D-glucosamine <=> N-acetyl-D-mannosamine in the cytosol. N-Acetylglucosamine 2-Epimerase (EC 5.1.3.8), encoded by ERR1022446.contigs.RAST.CDS.3527.
- H2O + UDP-N-acetyl-alpha-D-glucosamine(2-) <=> N-acetyl-D-mannosamine + H+ + UDP in the cytosol. UDP-N-acetyl-D-glucosamine 2-epimerase (Hydrolysis) (EC 3.2.1.183, 5.1.3.14, 5.1.3.7), encoded by ERR1022446.contigs.RAST.CDS.4240.
- N-acetyl-D-glucosamine 6-phosphate(2-) + H2O => Acetate + D-Glucosamine 6-phosphate in the cytosol. N-Acetylglucosamine-6-Phosphate Deacetylase (EC 3.5.1.25), encoded by ERR1022446.contigs.RAST.CDS.2390 or ERR1022446.contigs.RAST.CDS.3519.
- D-Glucosamine 6-phosphate + H2O => D-Fructose 6-phosphate + Ammonium in the cytosol. Glucosamine-6-Phosphate Deaminase (EC 3.5.99.6), encoded by (ERR1022446.contigs.RAST.CDS.3520 or ERR1022446.contigs.RAST.CDS.2389) or ERR1022446.contigs.RAST.CDS.2047.
- D-Fructose 6-phosphate + L-glutamine => D-Glucosamine 6-phosphate + L-glutamate in the cytosol. Glutamine-Fructose-6-Phosphate Transaminase (EC 2.6.1.16), encoded by ERR1022446.contigs.RAST.CDS.2318.
- N,N-diacetylchitobiose + H2O <=> 2 N-acetyl-D-glucosamine in the cytosol. Hexosaminidase (EC 3.2.1.52), encoded by ERR1022446.contigs.RAST.CDS.574.
- N-Acetyl-D-glucosamine 1-phosphate + H+ + UTP => Diphosphate + UDP-N-acetyl-alpha-D-glucosamine(2-) in the cytosol. UDP-N-Acetylglucosamine Diphosphorylase (EC 2.7.7.23), encoded by (ERR1022446.contigs.RAST.CDS.537 or ERR1022446.contigs.RAST.CDS.3058) and (ERR1022446.contigs.RAST.CDS.537 or ERR1022446.contigs.RAST.CDS.3058).
- UDP-N-acetyl-alpha-D-glucosamine(2-) <=> UDP-N-acetyl-D-mannosamine in the cytosol. UDP-N-acetylglucosamine 2-epimerase (EC 5.1.3.14), encoded by ERR1022446.contigs.RAST.CDS.4240.
- UDP-N-acetyl-D-mannosamine + Undecaprenyl diphospho N-acetyl-glucosamine <=> N-Acetyl-beta-D-mannosaminyl-1,4-N-acetyl-D- glucosaminyldiphosphoundecaprenol + H+ + UDP in the cytosol. beta-1,4-N-acetylmannosaminyltransferase (EC 2.4.1.187), encoded by ERR1022446.contigs.RAST.CDS.2782.
- UDP-N-acetyl-alpha-D-glucosamine(2-) <=> UDP-N-acetyl-D-galactosamine(2-) in the cytosol. UDP-N-Acetylglucosamine 4-Epimerase (EC 5.1.3.7), encoded by ERR1022446.contigs.RAST.CDS.3748.
- Phosphoenolpyruvate + UDP-N-acetyl-alpha-D-glucosamine(2-) <=> phosphate + UDP-N-acetyl-3-O-(1-carboxyvinyl)-D-glucosamine in the cytosol. UDP-N-acetylglucosamine 1-carboxyvinyltransferase (EC 2.5.1.7), encoded by ERR1022446.contigs.RAST.CDS.1813 or ERR1022446.contigs.RAST.CDS.2813.
- UDP-D-galactose(2-) => UDP-D-galacto-1,4-furanose in the cytosol. UDPgalactopyranose mutase (EC 5.4.99.9), encoded by ERR1022446.contigs.RAST.CDS.932.

Genes: ERR1022446.contigs.RAST.CDS.3527, ERR1022446.contigs.RAST.CDS.3521, ERR1022446.contigs.RAST.CDS.2278, ERR1022446.contigs.RAST.CDS.2390, ERR1022446.contigs.RAST.CDS.3519, ERR1022446.contigs.RAST.CDS.574, ERR1022446.contigs.RAST.CDS.3520, ERR1022446.contigs.RAST.CDS.2389, ERR1022446.contigs.RAST.CDS.2047, ERR1022446.contigs.RAST.CDS.2318, ERR1022446.contigs.RAST.CDS.2782, ERR1022446.contigs.RAST.CDS.4240, ERR1022446.contigs.RAST.CDS.3748, ERR1022446.contigs.RAST.CDS.1813, ERR1022446.contigs.RAST.CDS.2813, ERR1022446.contigs.RAST.CDS.537, ERR1022446.contigs.RAST.CDS.3058, ERR1022446.contigs.RAST.CDS.932